Pathway: Valine, leucine and isoleucine biosynthesis - Phreatobacter stygius
KEGG pathway pstg00290
Organism: Phreatobacter stygius (Prokaryotes > Bacteria > Alphaproteobacteria > Phreatobacter)
Genes are placed on KEGG's reference pathway by orthology. The organism may not use every step.
Class: Metabolism > Amino acid metabolism

## Valine/isoleucine biosynthesis, pyruvate => valine / 2-oxobutanoate => isoleucine (module M00019, complete in this genome)
1. Pyruvate => (S)-2-Acetolactate. (S)-2-Acetolactate + CO2 <=> 2 Pyruvate (R00226, EC 2.2.1.6). Catalysed by acetolactate synthase I/II/III large subunit: E8M01_08255, E8M01_10305, E8M01_15250, E8M01_18225, E8M01_18905, E8M01_19915, E8M01_20495, E8M01_22440, E8M01_24740, E8M01_31340; acetolactate synthase I/III small subunit: ilvN (E8M01_18900).
2. (S)-2-Acetolactate <=> 3-Hydroxy-3-methyl-2-oxobutanoic acid (R05071, EC 1.1.1.86). Catalysed by ketol-acid reductoisomerase: ilvC (E8M01_18890).
3. 3-Hydroxy-3-methyl-2-oxobutanoic acid <=> (R)-2,3-Dihydroxy-3-methylbutanoate. (R)-2,3-Dihydroxy-3-methylbutanoate + NADP+ <=> 3-Hydroxy-3-methyl-2-oxobutanoic acid + NADPH + H+ (R04440, EC 1.1.1.86). Catalysed by ketol-acid reductoisomerase: ilvC.
  Alternative to steps 2-3: (S)-2-Acetolactate => (R)-2,3-Dihydroxy-3-methylbutanoate. (R)-2,3-Dihydroxy-3-methylbutanoate + NADP+ <=> (S)-2-Acetolactate + NADPH + H+ (R04439, EC 1.1.1.86). Catalysed by ketol-acid reductoisomerase: ilvC.
4. (R)-2,3-Dihydroxy-3-methylbutanoate => 3-Methyl-2-oxobutanoic acid. (R)-2,3-Dihydroxy-3-methylbutanoate <=> 3-Methyl-2-oxobutanoic acid + H2O (R04441, EC 4.2.1.9). Catalysed by dihydroxy-acid dehydratase: ilvD (E8M01_06415), ilvD (E8M01_33965).
5. 3-Methyl-2-oxobutanoic acid => L-Valine. L-Valine + 2-Oxoglutarate <=> 3-Methyl-2-oxobutanoic acid + L-Glutamate (R01214, EC 2.6.1.42). Catalysed by branched-chain amino acid aminotransferase: E8M01_05300, E8M01_21130.
6. New starting compound: 2-Oxobutanoate => (S)-2-Aceto-2-hydroxybutanoate. Pyruvate + 2-Oxobutanoate <=> (S)-2-Aceto-2-hydroxybutanoate + CO2 (R08648, EC 2.2.1.6). Catalysed by acetolactate synthase I/II/III large subunit: E8M01_08255, E8M01_10305, E8M01_15250, E8M01_18225, E8M01_18905, E8M01_19915, E8M01_20495, E8M01_22440, E8M01_24740, E8M01_31340; acetolactate synthase I/III small subunit: ilvN.
7. (S)-2-Aceto-2-hydroxybutanoate <=> (R)-3-Hydroxy-3-methyl-2-oxopentanoate (R05069, EC 1.1.1.86). Catalysed by ketol-acid reductoisomerase: ilvC.
8. (R)-3-Hydroxy-3-methyl-2-oxopentanoate <=> (R)-2,3-Dihydroxy-3-methylpentanoate. (R)-2,3-Dihydroxy-3-methylpentanoate + NADP+ <=> (R)-3-Hydroxy-3-methyl-2-oxopentanoate + NADPH + H+ (R05068, EC 1.1.1.86). Catalysed by ketol-acid reductoisomerase: ilvC.
9. (R)-2,3-Dihydroxy-3-methylpentanoate => (S)-3-Methyl-2-oxopentanoic acid. (R)-2,3-Dihydroxy-3-methylpentanoate <=> (S)-3-Methyl-2-oxopentanoic acid + H2O (R05070, EC 4.2.1.9). Catalysed by dihydroxy-acid dehydratase: ilvD.
10. (S)-3-Methyl-2-oxopentanoic acid => L-Isoleucine. L-Isoleucine + 2-Oxoglutarate <=> (S)-3-Methyl-2-oxopentanoic acid + L-Glutamate (R02199, EC 2.6.1.42). Catalysed by branched-chain amino acid aminotransferase: E8M01_05300, E8M01_21130.

## Leucine biosynthesis, 2-oxoisovalerate => 2-oxoisocaproate (module M00432, complete in this genome)
1. 3-Methyl-2-oxobutanoic acid + Acetyl-CoA => alpha-Isopropylmalate. alpha-Isopropylmalate + CoA <=> Acetyl-CoA + 3-Methyl-2-oxobutanoic acid + H2O (R01213, EC 2.3.3.13). Catalysed by 2-isopropylmalate synthase: E8M01_16205, leuA (E8M01_25810), E8M01_27005.
2. alpha-Isopropylmalate <=> (2R,3S)-3-Isopropylmalate. alpha-Isopropylmalate <=> 2-Isopropylmaleate + H2O (R03968, EC 4.2.1.33). Catalysed by 3-isopropylmalate/(R)-2-methylmalate dehydratase large subunit: leuC (E8M01_08655), leuC (E8M01_09265), leuC (E8M01_27875); 3-isopropylmalate/(R)-2-methylmalate dehydratase small subunit: leuD (E8M01_09260), leuD (E8M01_09500), leuD (E8M01_27870). Then: (2R,3S)-3-Isopropylmalate <=> 2-Isopropylmaleate + H2O (R04001, EC 4.2.1.33). Catalysed by 3-isopropylmalate/(R)-2-methylmalate dehydratase large subunit: leuC; 3-isopropylmalate/(R)-2-methylmalate dehydratase small subunit: leuD.
3. (2R,3S)-3-Isopropylmalate => 4-Methyl-2-oxopentanoate. (2R,3S)-3-Isopropylmalate + NAD+ <=> (2S)-2-Isopropyl-3-oxosuccinate + NADH + H+ (R04426, EC 1.1.1.85). Catalysed by 3-isopropylmalate dehydrogenase: leuB (E8M01_10200). Then: 4-Methyl-2-oxopentanoate + CO2 <=> (2S)-2-Isopropyl-3-oxosuccinate (R01652). Non-enzymatic.

## Isoleucine biosynthesis, pyruvate => 2-oxobutanoate (module M00535, partly present)
1. Pyruvate => (R)-2-Methylmalate. Reaction R07399. No gene is listed for this step.
2. (R)-2-Methylmalate => 2-Methylmaleate. (R)-2-Methylmalate <=> 2-Methylmaleate + H2O (R03896, EC 4.2.1.35). Catalysed by 3-isopropylmalate/(R)-2-methylmalate dehydratase large subunit: leuC; 3-isopropylmalate/(R)-2-methylmalate dehydratase small subunit: leuD.
3. 2-Methylmaleate => D-erythro-3-Methylmalate. 2-Methylmaleate + H2O <=> D-erythro-3-Methylmalate (R03898, EC 4.2.1.35). Catalysed by 3-isopropylmalate/(R)-2-methylmalate dehydratase large subunit: leuC; 3-isopropylmalate/(R)-2-methylmalate dehydratase small subunit: leuD.
4. D-erythro-3-Methylmalate => 2-Oxobutanoate. 2-Oxobutanoate + CO2 + NADH + H+ <=> D-erythro-3-Methylmalate + NAD+ (R00994, EC 1.1.1.85). Catalysed by 3-isopropylmalate dehydrogenase: leuB.

## Further reactions
  L-Threonine => 2-Oxobutanoate. L-Threonine <=> 2-Oxobutanoate + Ammonia (R00996, EC 4.3.1.19). Catalysed by threonine dehydratase: E8M01_01695, E8M01_11755, E8M01_14605, E8M01_24275, E8M01_27050.
  L-Leucine <=> 4-Methyl-2-oxopentanoate. L-Leucine + 2-Oxoglutarate <=> 4-Methyl-2-oxopentanoate + L-Glutamate (R01090, EC 2.6.1.42). Catalysed by branched-chain amino acid aminotransferase: E8M01_05300, E8M01_21130.

## Modules complete in this genome
  Valine/isoleucine biosynthesis, pyruvate => valine / 2-oxobutanoate => isoleucine (M00019)
  Isoleucine biosynthesis, threonine => 2-oxobutanoate => isoleucine (M00570)
  Leucine biosynthesis, 2-oxoisovalerate => 2-oxoisocaproate (M00432)
